EMBL GEMs Amantichitinum ursilacus IGB 41: Murein Recycling
Organism: Amantichitinum ursilacus IGB 41
29 reactions and 27 genes.
The model file names no subsystems; reactions are grouped by the subsystem or pathway that their identifiers have in BiGG, VMH, KEGG or MetaCyc, so a group may be only a fragment of its pathway.

1. L-alanyl-gamma-L-glutamate peptidase, EC 3.4.13.18
   L-alanine-L-glutamate + H2O → L-Alanine + L-Glutamate  (cytosol)
   Genes: WP_053935882.1

2. Murein D,D-endopeptidase (murein5px4p) (periplasm)
   H2O + Two disacharide linked murein units, pentapeptide crosslinked tetrapeptide (A2pm->D-ala) (middle of chain) → Two linked disacharide pentapeptide and tetrapeptide murein units (uncrosslinked, middle of chain)  (periplasm)
   Genes: WP_053937395.1 or WP_083459408.1

3. Murein D,D-endopeptidase (murein4px4px4p) (periplasm)
   H2O + Three disacharide linked murein units (tetrapeptide crosslinked tetrapeptide (A2pm->D-ala) & tetrapeptide corsslinked tetrapeptide (A2pm->D-ala)) (middle of chain) → Three disacharide linked murein units (tetrapeptide crosslinked tetrapeptide (A2pm->D-ala), one uncrosslinked tetrapaptide) (middle of chain)  (periplasm)
   Genes: WP_053937395.1 or WP_083459408.1

4. Murein lytic transglycosylase (murein4px4p4p) (periplasm)
   Three disacharide linked murein units (tetrapeptide crosslinked tetrapeptide (A2pm->D-ala), one uncrosslinked tetrapaptide) (middle of chain) → N-Acetyl-D-glucosamine(anhydrous)N-Acetylmuramyl-tetrapeptide + Two disacharide linked murein units, tetrapeptide corsslinked tetrapeptide (A2pm->D-ala) (middle of chain)  (periplasm)
   Genes: WP_053935955.1 or WP_053936135.1 or WP_053936737.1 or WP_083458666.1 or WP_083458878.1 or WP_083458885.1 or WP_083458902.1

5. N-Acetyl-D-glucosamine(anhydrous)N-Acetylmuramyl-tetrapeptide amidase (periplasm)
   N-Acetyl-D-glucosamine(anhydrous)N-Acetylmuramyl-tetrapeptide + H2O → L-alanine-D-glutamate-meso-2,6-diaminoheptanedioate-D-alanine + N-Acetyl-D-glucosamine(anhydrous)N-Acetylmuramic acid  (periplasm)
   Genes: WP_053937553.1

6. Tetrapeptide (LalaDgluMdapDala) transport via ABC system (periplasm)
   ATP [cytosol] + H2O [cytosol] + L-alanine-D-glutamate-meso-2,6-diaminoheptanedioate-D-alanine [periplasm] → L-alanine-D-glutamate-meso-2,6-diaminoheptanedioate-D-alanine [cytosol] + ADP [cytosol] + H+ [cytosol] + Phosphate [cytosol]
   Genes: WP_053936006.1 and WP_053936008.1 and WP_053936009.1 and WP_053936010.1 and WP_083458688.1

7. UDP-N-acetylmuramate:L-alanyl-gamma-D-glutamyl-meso-diaminopimelate-D-alanine ligase
   L-alanine-D-glutamate-meso-2,6-diaminoheptanedioate-D-alanine + ATP + UDP-N-acetylmuramate → ADP + H+ + Phosphate + UDP-N-acetylmuramoyl-L-alanyl-D-gamma-glutamyl-meso-2,6-diaminopimelate-D-alanine  (cytosol)
   Genes: WP_053939775.1

8. UDP-N-acetylmuramoyl-L-alanyl-D-gamma-glutamyl-meso-2,6-diaminopimelate-D-alanine L,D-carboxypeptidase
   H2O + UDP-N-acetylmuramoyl-L-alanyl-D-gamma-glutamyl-meso-2,6-diaminopimelate-D-alanine → D-Alanine + UDP-N-acetylmuramoyl-L-alanyl-D-gamma-glutamyl-meso-2,6-diaminopimelate  (cytosol)

9. GlcNAc-anhMurNAc transport in via proton symport (periplasm)
   N-Acetyl-D-glucosamine(anhydrous)N-Acetylmuramic acid [periplasm] + H+ [periplasm] → N-Acetyl-D-glucosamine(anhydrous)N-Acetylmuramic acid [cytosol] + H+ [cytosol]
   Genes: WP_053938427.1

10. N-Acetyl-D-glucosamine(anhydrous)N-Acetylmuramyl beta -1,4-N-acetylglucosaminidase
   N-Acetyl-D-glucosamine(anhydrous)N-Acetylmuramic acid + H2O → N-Acetyl-D-glucosamine + 1,6-anhydrous-N-Acetylmuramate  (cytosol)
   Genes: WP_053937504.1

11. N-acetylglucosamine kinase, EC 2.7.1.59
   N-Acetyl-D-glucosamine + ATP → N-Acetyl-D-glucosamine 6-phosphate + ADP + H+  (cytosol)

12. 1,6-anhydrous-N-Acetylmuramate kinase
   1,6-anhydrous-N-Acetylmuramate + ATP + H2O → N-acetylmuramate 6-phosphate + ADP + H+  (cytosol)
   Genes: WP_053935973.1

13. GlcNAc-anhMurNAc tetrapeptide transport in via proton symport (periplasm)
   N-Acetyl-D-glucosamine(anhydrous)N-Acetylmuramyl-tetrapeptide [periplasm] + H+ [periplasm] → N-Acetyl-D-glucosamine(anhydrous)N-Acetylmuramyl-tetrapeptide [cytosol] + H+ [cytosol]
   Genes: WP_053938427.1

14. N-Acetyl-D-glucosamine(anhydrous)N-Acetylmuramyl-tetrapeptide amidase
   N-Acetyl-D-glucosamine(anhydrous)N-Acetylmuramyl-tetrapeptide + H2O → L-alanine-D-glutamate-meso-2,6-diaminoheptanedioate-D-alanine + N-Acetyl-D-glucosamine(anhydrous)N-Acetylmuramic acid  (cytosol)
   Genes: WP_053936807.1

15. N-Acetyl-D-glucosamine(anhydrous)N-Acetylmuramyl-tetrapeptide beta -1,4-N-acetylglucosaminidase
   N-Acetyl-D-glucosamine(anhydrous)N-Acetylmuramyl-tetrapeptide + H2O → N-Acetyl-D-glucosamine + 1,6-anhydrous-N-Acetylmuramyl-tetrapeptide  (cytosol)
   Genes: WP_053937504.1

16. Anhydrous-N-Acetylmuramyl-tetrapeptide amidase
   1,6-anhydrous-N-Acetylmuramyl-tetrapeptide + H2O → L-alanine-D-glutamate-meso-2,6-diaminoheptanedioate-D-alanine + 1,6-anhydrous-N-Acetylmuramate  (cytosol)
   Genes: WP_053936807.1

17. Murein D,D-endopeptidase (murein4px4p) (periplasm)
   H2O + Two disacharide linked murein units, tetrapeptide corsslinked tetrapeptide (A2pm->D-ala) (middle of chain) → Two linked disacharide tetrapeptide murein units (uncrosslinked, middle of chain)  (periplasm)
   Genes: WP_053937395.1 or WP_083459408.1

18. Murein lytic transglycosylase (murein4p4p) (periplasm)
   Two linked disacharide tetrapeptide murein units (uncrosslinked, middle of chain) → 2 N-Acetyl-D-glucosamine(anhydrous)N-Acetylmuramyl-tetrapeptide  (periplasm)
   Genes: WP_053935955.1 or WP_053936135.1 or WP_053936737.1 or WP_083458666.1 or WP_083458878.1 or WP_083458885.1 or WP_083458902.1

19. Murein L,D-endopeptidase (murein3px3p) (periplasm)
   H2O + Two disacharide linked murein units, tripeptide crosslinked tripeptide (A2pm->A2pm) (middle of chain) → Two linked disacharide tripeptide murein units (uncrosslinked, middle of chain)  (periplasm)
   Genes: WP_053935811.1 or WP_053938718.1 or WP_053938801.1 or WP_083458741.1 or WP_083459305.1

20. Murein lytic transglycosylase (murein3p3p) (periplasm)
   Two linked disacharide tripeptide murein units (uncrosslinked, middle of chain) → 2 N-Acetyl-D-glucosamine(anhydrous)N-Acetylmuramyl-tripeptide  (periplasm)
   Genes: WP_053935955.1 or WP_053936135.1 or WP_053936737.1 or WP_083458666.1 or WP_083458878.1 or WP_083458885.1 or WP_083458902.1

21. N-Acetyl-D-glucosamine(anhydrous)N-Acetylmuramyl-tripeptide amidase (periplasm)
   N-Acetyl-D-glucosamine(anhydrous)N-Acetylmuramyl-tripeptide + H2O → L-alanine-D-glutamate-meso-2,6-diaminoheptanedioate + N-Acetyl-D-glucosamine(anhydrous)N-Acetylmuramic acid  (periplasm)
   Genes: WP_053937553.1

22. Tripeptide (LalaDgluMdap) transport via ABC system (periplasm)
   ATP [cytosol] + H2O [cytosol] + L-alanine-D-glutamate-meso-2,6-diaminoheptanedioate [periplasm] → L-alanine-D-glutamate-meso-2,6-diaminoheptanedioate [cytosol] + ADP [cytosol] + H+ [cytosol] + Phosphate [cytosol]
   Genes: (WP_053936006.1 and WP_053936008.1 and WP_053936009.1 and WP_053936010.1 and WP_083458688.1) or (WP_053936006.1 and WP_053936008.1 and WP_053936009.1 and WP_053937216.1 and WP_083458688.1)

23. UDP-N-acetylmuramate:L-alanyl-gamma-D-glutamyl-meso-diaminopimelate ligase
   L-alanine-D-glutamate-meso-2,6-diaminoheptanedioate + ATP + UDP-N-acetylmuramate → ADP + H+ + Phosphate + UDP-N-acetylmuramoyl-L-alanyl-D-gamma-glutamyl-meso-2,6-diaminopimelate  (cytosol)
   Genes: WP_053939775.1

24. GlcNAc-anhMurNAc tripeptide transport in via proton symport (periplasm)
   N-Acetyl-D-glucosamine(anhydrous)N-Acetylmuramyl-tripeptide [periplasm] + H+ [periplasm] → N-Acetyl-D-glucosamine(anhydrous)N-Acetylmuramyl-tripeptide [cytosol] + H+ [cytosol]
   Genes: WP_053938427.1

25. N-Acetyl-D-glucosamine(anhydrous)N-Acetylmuramyl-tripeptide amidase
   N-Acetyl-D-glucosamine(anhydrous)N-Acetylmuramyl-tripeptide + H2O → L-alanine-D-glutamate-meso-2,6-diaminoheptanedioate + N-Acetyl-D-glucosamine(anhydrous)N-Acetylmuramic acid  (cytosol)
   Genes: WP_053936807.1

26. N-Acetyl-D-glucosamine(anhydrous)N-Acetylmuramyl-tripeptide beta -1,4-N-acetylglucosaminidase
   N-Acetyl-D-glucosamine(anhydrous)N-Acetylmuramyl-tripeptide + H2O → N-Acetyl-D-glucosamine + 1,6-anhydrous-N-Acetylmuramyl-tripeptide  (cytosol)
   Genes: WP_053937504.1

27. Anhydrous-N-Acetylmuramyl-tripeptide amidase
   1,6-anhydrous-N-Acetylmuramyl-tripeptide + H2O → L-alanine-D-glutamate-meso-2,6-diaminoheptanedioate + 1,6-anhydrous-N-Acetylmuramate  (cytosol)
   Genes: WP_053936807.1

28. Murein L,D-endopeptidase (murein5px3p) (periplasm)
   H2O + Two disacharide linked murein units, pentapeptide corsslinked tripeptide (A2pm->A2pm) (middle of chain) → Two linked disacharide pentapeptide and tripeptide murein units (uncrosslinked, middle of chain)  (periplasm)
   Genes: WP_053935811.1 or WP_053938718.1 or WP_053938801.1 or WP_083458741.1 or WP_083459305.1

29. Murein lytic transglycosylase (murein4p3p) (periplasm)
   Two linked disacharide tetrapeptide and tripeptide murein units (uncrosslinked, middle of chain) → N-Acetyl-D-glucosamine(anhydrous)N-Acetylmuramyl-tripeptide + N-Acetyl-D-glucosamine(anhydrous)N-Acetylmuramyl-tetrapeptide  (periplasm)
   Genes: WP_053935955.1 or WP_053936135.1 or WP_053936737.1 or WP_083458666.1 or WP_083458878.1 or WP_083458885.1 or WP_083458902.1

Genes: WP_053936006.1, WP_053936008.1, WP_053936009.1, WP_053936010.1, WP_083458688.1, WP_053937216.1, WP_053936807.1, WP_053937553.1, WP_053937504.1, WP_053938427.1, WP_053935973.1, WP_053935882.1, WP_053937395.1, WP_083459408.1, WP_053935811.1, WP_053938718.1, WP_053938801.1, WP_083458741.1, WP_083459305.1, WP_053935955.1, WP_053936135.1, WP_053936737.1, WP_083458666.1, WP_083458878.1, WP_083458885.1, WP_083458902.1, WP_053939775.1